Organism: Ursus americanus. Proteins placed by automatic annotation (unreviewed entries).

Member: alpha-1,3-mannosyl-glycoprotein 2-beta-N-acetylglucosaminyltransferase (EC 2.4.1.101). Genes: MGAT1 (A0A452RS79)
  N(4)-(alpha-D-Man-(1->3)-[alpha-D-Man-(1->3)-[alpha-D-Man-(1->6)]-alpha-D-Man-(1->6)]-beta-D-Man-(1->4)-beta-D-GlcNAc-(1->4)-beta-D-GlcNAc)-L-asparaginyl-[protein] (N-glucan mannose isomer 5A1,2) + UDP-N-acetyl-alpha-D-glucosamine = N(4)-{beta-D-GlcNAc-(1->2)-alpha-D-Man-(1->3)-[alpha-D-Man-(1->3)-[alpha-D-Man-(1->6)]-alpha-D-Man-(1->6)]-beta-D-Man-(1->4)-beta-D-GlcNAc-(1->4)-beta-D-GlcNAc}-L-asparaginyl-[protein] + UDP + H(+) [RHEA:11456]
Member: alpha-1,6-mannosyl-glycoprotein 2-beta-N-acetylglucosaminyltransferase (EC 2.4.1.143). Genes: MGAT2 (A0A452QG19)
  an N(4)-{beta-D-GlcNAc-(1->2)-alpha-D-Man-(1->3)-[alpha-D-Man-(1->6)]-beta-D-Man-(1->4)-beta-D-GlcNAc-(1->4)-beta-D-GlcNAc}-L-asparaginyl-[protein] + UDP-N-acetyl-alpha-D-glucosamine = N(4)-{beta-D-GlcNAc-(1->2)-alpha-D-Man-(1->3)-[beta-D-GlcNAc-(1->2)-alpha-D-Man-(1->6)]-beta-D-Man-(1->4)-beta-D-GlcNAc-(1->4)-beta-D-GlcNAc}-L-asparaginyl-[protein] + UDP + H(+) [RHEA:12941]
Member: glycoprotein 6-alpha-L-fucosyltransferase (EC 2.4.1.68). Genes: FUT8 (A0A452QWK5)
  N(4)-{beta-D-GlcNAc-(1->2)-alpha-D-Man-(1->3)-[beta-D-GlcNAc-(1->2)-alpha-D-Man-(1->6)]-beta-D-Man-(1->4)-beta-D-GlcNAc-(1->4)-beta-D-GlcNAc}-L-asparaginyl-[protein] + GDP-beta-L-fucose = an N(4)-{beta-D-GlcNAc-(1->2)-alpha-D-Man-(1->3)-[beta-D-GlcNAc-(1->2)-alpha-D-Man-(1->6)]-beta-D-Man-(1->4)-beta-D-GlcNAc-(1->4)-[alpha-L-Fuc-(1->6)]-beta-D-GlcNAc}-L-asparaginyl-[protein] + GDP + H(+) [RHEA:12985]
Member: UDP-N-acetylglucosamine--dolichyl-phosphate N-acetylglucosaminephosphotransferase (EC 2.7.8.15). Genes: DPAGT1 (A0A452RHA5)
  a di-trans,poly-cis-dolichyl phosphate + UDP-N-acetyl-alpha-D-glucosamine = an N-acetyl-alpha-D-glucosaminyl-diphospho-di-trans,poly-cis-dolichol + UMP [RHEA:13289]
Member: dolichyldiphosphatase (EC 3.6.1.43). Genes: DOLPP1 (A0A452SPH5)
  a di-trans,poly-cis-dolichyl diphosphate + H2O = a di-trans,poly-cis-dolichyl phosphate + phosphate + H(+) [RHEA:14385]
Member: xylosylprotein 4-beta-galactosyltransferase (EC 2.4.1.133). Genes: B4GALT7 (A0A452QGG4)
  3-O-(beta-D-xylosyl)-L-seryl-[protein] + UDP-alpha-D-galactose = 3-O-(beta-D-galactosyl-(1->4)-beta-D-xylosyl)-L-seryl-[protein] + UDP + H(+) [RHEA:15297]
Member: N-acetylgalactosaminide beta-1,3-galactosyltransferase (EC 2.4.1.122). Genes: C1GALT1 (A0A452QXH6)
  an N-acetyl-alpha-D-galactosaminyl derivative + UDP-alpha-D-galactose = a beta-D-galactosyl-(1->3)-N-acetyl-alpha-D-galactosaminyl derivative + UDP + H(+) [RHEA:15621]
  a 3-O-[N-acetyl-alpha-D-galactosaminyl]-L-seryl-[protein] + UDP-alpha-D-galactose = a 3-O-[beta-D-galactosyl-(1->3)-N-acetyl-alpha-D-galactosaminyl]-L-seryl-[protein] + UDP + H(+) [RHEA:56200]
  a 3-O-[N-acetyl-alpha-D-galactosaminyl]-L-threonyl-[protein] + UDP-alpha-D-galactose = a 3-O-[beta-D-galactosyl-(1->3)-N-acetyl-alpha-D-galactosaminyl]-L-threonyl-[protein] + UDP + H(+) [RHEA:56196]
Member: alpha-1,6-mannosyl-glycoprotein 6-beta-N-acetylglucosaminyltransferase (EC 2.4.1.155). Genes: MGAT5B (A0A452RDS8), MGAT5 (A0A452RY63)
  N(4)-{beta-D-GlcNAc-(1->2)-[beta-D-GlcNAc-(1->4)]-alpha-D-Man-(1->3)-[beta-D-GlcNAc-(1->2)-alpha-D-Man-(1->6)]-beta-D-Man-(1->4)-beta-D-GlcNAc-(1->4)-beta-D-GlcNAc}-L-asparaginyl-[protein] + UDP-N-acetyl-alpha-D-glucosamine = N(4)-{beta-D-GlcNAc-(1->2)-[beta-D-GlcNAc-(1->4)]-alpha-D-Man-(1->3)-[beta-D-GlcNAc-(1->2)-[beta-D-GlcNAc-(1->6)]-alpha-D-Man-(1->6)]-beta-D-Man-(1->4)-beta-D-GlcNAc-(1->4)-beta-D-GlcNAc}-L-asparaginyl-[protein] + UDP + H(+) [RHEA:16921]
Member: dolichyl-phosphate-mannose--protein mannosyltransferase (EC 2.4.1.109). Genes: POMT2 (A0A452R891)
  a di-trans,poly-cis-dolichyl beta-D-mannosyl phosphate + L-seryl-[protein] = 3-O-(alpha-D-mannosyl)-L-seryl-[protein] + a di-trans,poly-cis-dolichyl phosphate + H(+) [RHEA:17377]
  a di-trans,poly-cis-dolichyl beta-D-mannosyl phosphate + L-threonyl-[protein] = 3-O-(alpha-D-mannosyl)-L-threonyl-[protein] + a di-trans,poly-cis-dolichyl phosphate + H(+) [RHEA:53396]
Member: N-acetyllactosamine synthase (EC 2.4.1.90); beta-N-acetylglucosaminylglycopeptide beta-1,4-galactosyltransferase (EC 2.4.1.38). Genes: B4GALT4 (A0A452QEL1), B4GALT1 (A0A452SM38), B4GALT2 (A0A452SPW8)
  N-acetyl-D-glucosamine + UDP-alpha-D-galactose = beta-D-galactosyl-(1->4)-N-acetyl-D-glucosamine + UDP + H(+) [RHEA:17745]
  an N-acetyl-beta-D-glucosaminyl derivative + UDP-alpha-D-galactose = a beta-D-galactosyl-(1->4)-N-acetyl-beta-D-glucosaminyl derivative + UDP + H(+) [RHEA:22932]
  a beta-D-glucosylceramide + UDP-alpha-D-galactose = a beta-D-galactosyl-(1->4)-beta-D-glucosyl-(1<->1)-ceramide + UDP + H(+) [RHEA:62552]
  a neolactoside IV(3)-beta-GlcNAc-nLc4Cer + UDP-alpha-D-galactose = a neolactoside nLc6Cer + UDP + H(+) [RHEA:62548]
Member: N-acetyllactosamine synthase (EC 2.4.1.90); neolactotriaosylceramide beta-1,4-galactosyltransferase (EC 2.4.1.275); beta-N-acetylglucosaminylglycopeptide beta-1,4-galactosyltransferase (EC 2.4.1.38). Genes: B4GALT3 (A0A452SLG2)
  N-acetyl-D-glucosamine + UDP-alpha-D-galactose = beta-D-galactosyl-(1->4)-N-acetyl-D-glucosamine + UDP + H(+) [RHEA:17745]
  a beta-D-GlcNAc-(1->3)-beta-D-Gal-(1->4)-beta-D-Glc-(1<->1)-Cer(d18:1(4E)) + UDP-alpha-D-galactose = a neolactoside nLc4Cer(d18:1(4E)) + UDP + H(+) [RHEA:31499]
  an N-acetyl-beta-D-glucosaminyl derivative + UDP-alpha-D-galactose = a beta-D-galactosyl-(1->4)-N-acetyl-beta-D-glucosaminyl derivative + UDP + H(+) [RHEA:22932]
  a neolactoside IV(3)-beta-GlcNAc-nLc4Cer + UDP-alpha-D-galactose = a neolactoside nLc6Cer + UDP + H(+) [RHEA:62548]
  a beta-D-glucosylceramide + UDP-alpha-D-galactose = a beta-D-galactosyl-(1->4)-beta-D-glucosyl-(1<->1)-ceramide + UDP + H(+) [RHEA:62552]
Member: N-acetylglucosaminyl-proteoglycan 4-beta-glucuronosyltransferase (EC 2.4.1.225). Genes: EXT1 (A0A452R4P9)
  3-O-{alpha-D-GlcNAc-[(1->4)-beta-D-GlcA-(1->4)-alpha-D-GlcNAc](n)-(1->4)-beta-D-GlcA-(1->3)-beta-D-Gal-(1->3)-beta-D-Gal-(1->4)-beta-D-Xyl}-L-seryl-[protein] + UDP-alpha-D-glucuronate = 3-O-{[(1->4)-beta-D-GlcA-(1->4)-alpha-D-GlcNAc](n+1)-(1->4)-beta-D-GlcA-(1->3)-beta-D-Gal-(1->3)-beta-D-Gal-(1->4)-beta-D-Xyl}-L-seryl-[protein] + UDP + H(+) [RHEA:20908]
Member: dolichyl-phosphate beta-D-mannosyltransferase (EC 2.4.1.83). Genes: DPM1 (A0A452S5B2)
  a di-trans,poly-cis-dolichyl phosphate + GDP-alpha-D-mannose = a di-trans,poly-cis-dolichyl beta-D-mannosyl phosphate + GDP [RHEA:21184]
Member: dolichyl-diphosphooligosaccharide--protein glycotransferase (EC 2.4.99.18). Genes: STT3A (A0A452QP16), STT3B (A0A452S1D2)
  a di-trans,poly-cis-dolichyl diphosphooligosaccharide + L-asparaginyl-[protein] = N(4)-(oligosaccharide-(1->4)-N-acetyl-beta-D-glucosaminyl-(1->4)-N-acetyl-beta-D-glucosaminyl)-L-asparaginyl-[protein] + a di-trans,poly-cis-dolichyl diphosphate + H(+) [RHEA:22980]
Member: galactosylgalactosylxylosylprotein 3-beta-glucuronosyltransferase (EC 2.4.1.135). Genes: B3GAT1 (A0A452R8F8), ENSUAMG00000022345.1 (A0A452S9L7), B3GAT3 (A0A452SSJ0)
  3-O-(beta-D-galactosyl-(1->3)-beta-D-galactosyl-(1->4)-beta-D-xylosyl)-L-seryl-[protein] + UDP-alpha-D-glucuronate = 3-O-(beta-D-GlcA-(1->3)-beta-D-Gal-(1->3)-beta-D-Gal-(1->4)-beta-D-Xyl)-L-seryl-[protein] + UDP + H(+) [RHEA:24168]
Member: GDP-Man:Man1GlcNAc2-PP-dolichol alpha-1,3-mannosyltransferase (EC 2.4.1.132); GDP-Man:Man2GlcNAc2-PP-dolichol alpha-1,6-mannosyltransferase (EC 2.4.1.257). Genes: ALG2 (A0A452RDP0)
  a beta-D-Man-(1->4)-beta-D-GlcNAc-(1->4)-alpha-D-GlcNAc-diphospho-di-trans,poly-cis-dolichol + GDP-alpha-D-mannose = an alpha-D-Man-(1->3)-beta-D-Man-(1->4)-beta-D-GlcNAc-(1->4)-alpha-D-GlcNAc-diphospho-di-trans,poly-cis-dolichol + GDP + H(+) [RHEA:29515]
  an alpha-D-Man-(1->3)-beta-D-Man-(1->4)-beta-D-GlcNAc-(1->4)-alpha-D-GlcNAc-diphospho-di-trans,poly-cis-dolichol + GDP-alpha-D-mannose = an alpha-D-Man-(1->3)-[alpha-D-Man-(1->6)]-beta-D-Man-(1->4)-beta-D-GlcNAc-(1->4)-alpha-D-GlcNAc-diphospho-di-trans,poly-cis-dolichol + GDP + H(+) [RHEA:29519]
  an alpha-D-Man-(1->6)-beta-D-Man-(1->4)-beta-D-GlcNAc-(1->4)-alpha-D-GlcNAc-diphospho-di-trans,poly-cis-dolichol + GDP-alpha-D-mannose = an alpha-D-Man-(1->3)-[alpha-D-Man-(1->6)]-beta-D-Man-(1->4)-beta-D-GlcNAc-(1->4)-alpha-D-GlcNAc-diphospho-di-trans,poly-cis-dolichol + GDP + H(+) [RHEA:79027]
  a beta-D-Man-(1->4)-beta-D-GlcNAc-(1->4)-alpha-D-GlcNAc-diphospho-di-trans,poly-cis-dolichol + GDP-alpha-D-mannose = an alpha-D-Man-(1->6)-beta-D-Man-(1->4)-beta-D-GlcNAc-(1->4)-alpha-D-GlcNAc-diphospho-di-trans,poly-cis-dolichol + GDP + H(+) [RHEA:79023]
Member: GDP-Man:Man3GlcNAc2-PP-dolichol alpha-1,2-mannosyltransferase (EC 2.4.1.131). Genes: ALG11 (A0A452SBG4)
  an alpha-D-Man-(1->3)-[alpha-D-Man-(1->6)]-beta-D-Man-(1->4)-beta-D-GlcNAc-(1->4)-alpha-D-GlcNAc-diphospho-di-trans,poly-cis-dolichol + 2 GDP-alpha-D-mannose = an alpha-D-Man-(1->2)-alpha-D-Man-(1->2)-alpha-D-Man-(1->3)-[alpha-D-Man-(1->6)]-beta-D-Man-(1->4)-beta-D-GlcNAc-(1->4)-alpha-D-GlcNAc-diphospho-di-trans,poly-cis-dolichol + 2 GDP + 2 H(+) [RHEA:29523]
Member: dolichyl-P-Man:Man5GlcNAc2-PP-dolichol alpha-1,3-mannosyltransferase (EC 2.4.1.258). Genes: ALG3 (A0A452QAW9)
  an alpha-D-Man-(1->2)-alpha-D-Man-(1->2)-alpha-D-Man-(1->3)-[alpha-D-Man-(1->6)]-beta-D-Man-(1->4)-beta-D-GlcNAc-(1->4)-alpha-D-GlcNAc-diphospho-di-trans,poly-cis-dolichol + a di-trans,poly-cis-dolichyl beta-D-mannosyl phosphate = an alpha-D-Man-(1->2)-alpha-D-Man-(1->2)-alpha-D-Man-(1->3)-[alpha-D-Man-(1->3)-alpha-D-Man-(1->6)]-beta-D-Man-(1->4)-beta-D-GlcNAc-(1->4)-alpha-D-GlcNAc-diphospho-di-trans,poly-cis-dolichol + a di-trans,poly-cis-dolichyl phosphate + H(+) [RHEA:29527]
Member: dolichyl-P-Man:Man7GlcNAc2-PP-dolichol alpha-1,6-mannosyltransferase (EC 2.4.1.260). Genes: ALG12 (A0A452RL04)
  an alpha-D-Man-(1->2)-alpha-D-Man-(1->2)-alpha-D-Man-(1->3)-[alpha-D-Man-(1->2)-alpha-D-Man-(1->3)-alpha-D-Man-(1->6)]-beta-D-Man-(1->4)-beta-D-GlcNAc-(1->4)-alpha-D-GlcNAc-diphospho-di-trans,poly-cis-dolichol + a di-trans,poly-cis-dolichyl beta-D-mannosyl phosphate = an alpha-D-Man-(1->2)-alpha-D-Man-(1->2)-alpha-D-Man-(1->3)-[alpha-D-Man-(1->2)-alpha-D-Man-(1->3)-[alpha-D-Man-(1->6)]-alpha-D-Man-(1->6)]-beta-D-Man-(1->4)-beta-D-GlcNAc-(1->4)-alpha-D-GlcNAc-diphospho-di-trans,poly-cis-dolichol + a di-trans,poly-cis-dolichyl phosphate + H(+) [RHEA:29535]
Member: dolichyl-P-Glc:Man9GlcNAc2-PP-dolichol alpha-1,3-glucosyltransferase (EC 2.4.1.267). Genes: ALG6 (A0A452QTQ7)
  an alpha-D-Man-(1->2)-alpha-D-Man-(1->2)-alpha-D-Man-(1->3)-[alpha-D-Man-(1->2)-alpha-D-Man-(1->3)-[alpha-D-Man-(1->2)-alpha-D-Man-(1->6)]-alpha-D-Man-(1->6)]-beta-D-Man-(1->4)-beta-D-GlcNAc-(1->4)-alpha-D-GlcNAc-diphospho-di-trans,poly-cis-dolichol + a di-trans,poly-cis-dolichyl beta-D-glucosyl phosphate = an alpha-D-Glc-(1->3)-alpha-D-Man-(1->2)-alpha-D-Man-(1->2)-alpha-D-Man-(1->3)-[alpha-D-Man-(1->2)-alpha-D-Man-(1->3)-[alpha-D-Man-(1->2)-alpha-D-Man-(1->6)]-alpha-D-Man-(1->6)]-beta-D-Man-(1->4)-beta-D-GlcNAc-(1->4)-alpha-D-GlcNAc-diphospho-di-trans,poly-cis-dolichol + a di-trans,poly-cis-dolichyl phosphate + H(+) [RHEA:30635]
Member: glucosylceramide beta-1,4-galactosyltransferase (EC 2.4.1.274). Genes: B4GALT5 (A0A452S3E6)
  a beta-D-glucosyl-(1<->1')-N-acylsphing-4-enine + UDP-alpha-D-galactose = a beta-D-Gal-(1->4)-beta-D-Glc-(1<->1)-Cer(d18:1(4E)) + UDP + H(+) [RHEA:31495]
Member: protein O-mannose beta-1,4-N-acetylglucosaminyltransferase (EC 2.4.1.312). Genes: POMGNT2 (A0A452SUZ0)
  3-O-(alpha-D-mannosyl)-L-threonyl-[protein] + UDP-N-acetyl-alpha-D-glucosamine = 3-O-(N-acetyl-beta-D-glucosaminyl-(1->4)-alpha-D-mannosyl)-L-threonyl-[protein] + UDP + H(+) [RHEA:37663]
Member. Genes: B4GAT1 (A0A452SRP5)
  3-O-[beta-D-Xyl-(1->4)-Rib-ol-P-Rib-ol-P-3-beta-D-GalNAc-(1->3)-beta-D-GlcNAc-(1->4)-(O-6-P-alpha-D-Man)]-Thr-[protein] + UDP-alpha-D-glucuronate = 3-O-[beta-D-GlcA-(1->3)-beta-D-Xyl-(1->4)-Rib-ol-P-Rib-ol-P-3-beta-D-GalNAc-(1->3)-beta-D-GlcNAc-(1->4)-(O-6-P-alpha-D-Man)]-Thr-[protein] + UDP + H(+) [RHEA:46860]
Member. Genes: ENSUAMG00000001600.1 (A0A452QB59), LOC123776330 (A0A452R3Z6)
  a ganglioside GM1 + GDP-beta-L-fucose = a ganglioside Fuc-GM1 + GDP + H(+) [RHEA:48292]
Member: type 2 galactoside alpha-(1,2)-fucosyltransferase (EC 2.4.1.344); type 1 galactoside alpha-(1,2)-fucosyltransferase (EC 2.4.1.69). Genes: FUT2 (A0A452R408)
  a ganglioside GM1 + GDP-beta-L-fucose = a ganglioside Fuc-GM1 + GDP + H(+) [RHEA:48292]
  a beta-D-galactosyl-(1->4)-N-acetyl-beta-D-glucosaminyl derivative + GDP-beta-L-fucose = an alpha-L-Fuc-(1->2)-beta-D-Gal-(1->4)-beta-D-GlcNAc derivative + GDP + H(+) [RHEA:50668]
  a neolactoside nLc4Cer(d18:1(4E)) + GDP-beta-L-fucose = a neolactoside IV(2)-alpha-Fuc-nLc4Cer(d18:1(4E)) + GDP + H(+) [RHEA:48304]
  a ganglioside GA1 + GDP-beta-L-fucose = a ganglioside Fuc-GA1 + GDP + H(+) [RHEA:48320]
  a beta-D-Gal-(1->3)-beta-D-GlcNAc-(1->3)-beta-D-Gal-(1->4)-beta-D-Glc-(1<->1')-Cer(d18:1(4E)) + GDP-beta-L-fucose = alpha-L-fucosyl-(1->2)- beta-D-galactosyl-(1->3)-N-acetyl-beta-D-glucosaminyl-(1->3)-beta-D-galactosyl-(1->4)-beta-D-glucosyl-(1<->1')-N-acylsphing-4-enine + GDP + H(+) [RHEA:32175]
  beta-D-galactosyl-(1->3)-N-acetyl-D-galactosamine + GDP-beta-L-fucose = alpha-L-fucosyl-(1->2)-beta-D-galactosyl-(1->3)-N-acetyl-D-galactosamine + GDP + H(+) [RHEA:62964]
  a ganglioside GM1 (d18:1(4E)) + GDP-beta-L-fucose = a ganglioside Fuc-GM1 (d18:1(4E)) + GDP + H(+) [RHEA:42040]
  a ganglioside GD1b + GDP-beta-L-fucose = a ganglioside Fuc-GD1b + GDP + H(+) [RHEA:48324]
  Lc4Cer + GDP-beta-L-fucose = alpha-L-fucosyl-(1->2)-beta-D-galactosyl-(1->3)-N-acetyl-beta-D-glucosaminyl-(1->3)-beta-D-galactosyl-(1->4)-beta-D-glucosyl-(1<->1')-ceramide + GDP + H(+) [RHEA:48792]
  a lactoside III(4)-a-Fuc-Lc4Cer + GDP-beta-L-fucose = a lactoside IV(2),III(4)-a-[Fuc]2-Lc4Cer + GDP + H(+) [RHEA:62616]
  a neolactoside nLc4Cer + GDP-beta-L-fucose = a neolactoside IV(2)-alpha-Fuc-nLc4Cer + GDP + H(+) [RHEA:48800]
  a beta-D-galactosyl-(1->3)-N-acetyl-beta-D-glucosaminyl derivative + GDP-beta-L-fucose = an alpha-L-Fuc-(1->2)-beta-D-Gal-(1->3)-beta-D-GlcNAc derivative + GDP + H(+) [RHEA:50664]
  a globoside GalGb4Cer (d18:1(4E)) + GDP-beta-L-fucose = a globoside Globo-H (d18:1(4E)) + GDP + H(+) [RHEA:42044]
Member: type 2 galactoside alpha-(1,2)-fucosyltransferase (EC 2.4.1.344); type 1 galactoside alpha-(1,2)-fucosyltransferase (EC 2.4.1.69). Genes: FUT1 (A0A452R471)
  a ganglioside GM1 + GDP-beta-L-fucose = a ganglioside Fuc-GM1 + GDP + H(+) [RHEA:48292]
  beta-D-galactosyl-(1->3)-N-acetyl-D-galactosamine + GDP-beta-L-fucose = alpha-L-fucosyl-(1->2)-beta-D-galactosyl-(1->3)-N-acetyl-D-galactosamine + GDP + H(+) [RHEA:62964]
  a neolactoside nLc4Cer(d18:1(4E)) + GDP-beta-L-fucose = a neolactoside IV(2)-alpha-Fuc-nLc4Cer(d18:1(4E)) + GDP + H(+) [RHEA:48304]
  a beta-D-galactosyl-(1->4)-N-acetyl-beta-D-glucosaminyl derivative + GDP-beta-L-fucose = an alpha-L-Fuc-(1->2)-beta-D-Gal-(1->4)-beta-D-GlcNAc derivative + GDP + H(+) [RHEA:50668]
  a beta-D-Gal-(1->3)-beta-D-GlcNAc-(1->3)-beta-D-Gal-(1->4)-beta-D-Glc-(1<->1')-Cer(d18:1(4E)) + GDP-beta-L-fucose = alpha-L-fucosyl-(1->2)- beta-D-galactosyl-(1->3)-N-acetyl-beta-D-glucosaminyl-(1->3)-beta-D-galactosyl-(1->4)-beta-D-glucosyl-(1<->1')-N-acylsphing-4-enine + GDP + H(+) [RHEA:32175]
  a ganglioside GA1 + GDP-beta-L-fucose = a ganglioside Fuc-GA1 + GDP + H(+) [RHEA:48320]
Member: polypeptide N-acetylgalactosaminyltransferase (EC 2.4.1.41). Genes: GALNT3 (A0A452Q971), GALNT2 (A0A452QHE3), GALNT12 (A0A452QT56), GALNT10 (A0A452S1K1), GALNT15 (A0A452S287), GALNT11 (A0A452S3L5), GALNT14 (A0A452S5T2), GALNT6 (A0A452SMM3)
  L-threonyl-[protein] + UDP-N-acetyl-alpha-D-galactosamine = a 3-O-[N-acetyl-alpha-D-galactosaminyl]-L-threonyl-[protein] + UDP + H(+) [RHEA:52424]
  L-seryl-[protein] + UDP-N-acetyl-alpha-D-galactosamine = a 3-O-[N-acetyl-alpha-D-galactosaminyl]-L-seryl-[protein] + UDP + H(+) [RHEA:23956]
Member: ditrans,polycis-polyprenyl diphosphate synthase [(2E,6E)-farnesyl diphosphate specific] (EC 2.5.1.87). Genes: NUS1 (A0A452RF99)
  n isopentenyl diphosphate + (2E,6E)-farnesyl diphosphate = a di-trans,poly-cis-polyprenyl diphosphate + n diphosphate [RHEA:53008]
Member: dolichyl-phosphate-mannose--protein mannosyltransferase (EC 2.4.1.109). Genes: POMT1 (A0A452QYB6)
  a di-trans,poly-cis-dolichyl beta-D-mannosyl phosphate + L-threonyl-[protein] = 3-O-(alpha-D-mannosyl)-L-threonyl-[protein] + a di-trans,poly-cis-dolichyl phosphate + H(+) [RHEA:53396]
  a di-trans,poly-cis-dolichyl beta-D-mannosyl phosphate + L-seryl-[protein] = 3-O-(alpha-D-mannosyl)-L-seryl-[protein] + a di-trans,poly-cis-dolichyl phosphate + H(+) [RHEA:17377]
Member. Genes: POMGNT1 (A0A452R8E1)
  3-O-(alpha-D-mannosyl)-L-threonyl-[protein] + UDP-N-acetyl-alpha-D-glucosamine = 3-O-(N-acetyl-beta-D-glucosaminyl-(1->2)-alpha-D-mannosyl)-L-threonyl-[protein] + UDP + H(+) [RHEA:54128]
Member. Genes: FUT7 (A0A452SAM0)
  an N-acetyl-alpha-neuraminyl-(2->3)-beta-D-galactosyl-(1->4)-N-acetyl-beta-D-glucosaminyl derivative + GDP-beta-L-fucose = an alpha-Neu5Ac-(2->3)-beta-D-Gal-(1->4)-[alpha-L-Fuc-(1->3)]-beta-D-GlcNAc derivative + GDP + H(+) [RHEA:56076]
Member: 4-galactosyl-N-acetylglucosaminide 3-alpha-L-fucosyltransferase (EC 2.4.1.152). Genes: FUT9 (A0A452RKR2)
  an N-acetyl-alpha-neuraminyl-(2->3)-beta-D-galactosyl-(1->4)-N-acetyl-beta-D-glucosaminyl derivative + GDP-beta-L-fucose = an alpha-Neu5Ac-(2->3)-beta-D-Gal-(1->4)-[alpha-L-Fuc-(1->3)]-beta-D-GlcNAc derivative + GDP + H(+) [RHEA:56076]
  a beta-D-galactosyl-(1->4)-N-acetyl-beta-D-glucosaminyl derivative + GDP-beta-L-fucose = a beta-D-galactosyl-(1->4)-[alpha-L-fucosyl-(1->3)]-N-acetyl-beta-D-glucosaminyl derivative + GDP + H(+) [RHEA:14257]
  an alpha-Neu5Ac-(2->3)-beta-D-Gal-(1->4)-beta-D-GlcNAc-(1->3)-beta-D-Gal-(1->4)-beta-D-GlcNAc derivative + GDP-beta-L-fucose = an alpha-Neu5Ac-(2->3)-beta-D-Gal-(1->4)-beta-D-GlcNAc-(1->3)-beta-D-Gal-(1->4)-[alpha-L-Fuc-(1->3)]-beta-D-GlcNAc derivative + GDP + H(+) [RHEA:68044]
  a neolactoside nLc4Cer + GDP-beta-L-fucose = a neolactoside III(3)-alpha-Fuc-nLc4Cer + GDP + H(+) [RHEA:48376]
  alpha-D-galactosyl-(1->3)-beta-D-galactosyl-(1->4)-N-acetyl-beta-D-glucosaminyl-(1->3)-beta-D-galactosyl-(1->4)-beta-D-glucosyl-(1<->1')-ceramide + GDP-beta-L-fucose = a neolactoside IV(3)-alpha-Gal,III(3)-alpha-Fuc-nLc4Cer + GDP + H(+) [RHEA:48380]
  beta-D-Gal-(1->4)-beta-D-GlcNAc-(1->3)-beta-D-Gal-(1->4)-D-Glc + GDP-beta-L-fucose = beta-D-Gal-(1->4)-[alpha-L-Fuc-(1->3)]-beta-D-GlcNAc-(1->3)-beta-D-Gal-(1->4)-D-Glc + GDP + H(+) [RHEA:77187]
  an alpha-L-Fuc-(1->2)-beta-D-Gal-(1->4)-beta-D-GlcNAc derivative + GDP-beta-L-fucose = an alpha-L-Fuc-(1->2)-beta-D-Gal-(1->4)-[alpha-L-Fuc-(1->3)]-beta-D-GlcNAc derivative + GDP + H(+) [RHEA:77191]
  alpha-N-glycoloylneuraminosyl-(2->3)-beta-D-galactosyl-(1->4)-N-acetyl-beta-D-glucosaminyl-(1->3)-beta-D-galactosyl-(1->4)-N-acetyl-beta-D-glucosaminyl-(1->3)-beta-D-galactosyl-(1->4)-beta-D-glucosyl-(1<->1')-ceramide + GDP-beta-L-fucose = alpha-N-glycoloylneuraminosyl-(2->3)-beta-D-galactosyl-(1->4)-N-acetyl-beta-D-glucosaminyl-(1->3)-beta-D-galactosyl-(1->4)-[alpha-L-fucosyl-(1->3)]-N-acetyl-beta-D-glucosaminyl-(1->3)-beta-D-galactosyl-(1->4)-beta-D-glucosyl-(1<->1')-ceramide + GDP + H(+) [RHEA:48388]
Member: 4-galactosyl-N-acetylglucosaminide 3-alpha-L-fucosyltransferase (EC 2.4.1.152). Genes: FUT4 (A0A452S5E3)
  an N-acetyl-alpha-neuraminyl-(2->3)-beta-D-galactosyl-(1->4)-N-acetyl-beta-D-glucosaminyl derivative + GDP-beta-L-fucose = an alpha-Neu5Ac-(2->3)-beta-D-Gal-(1->4)-[alpha-L-Fuc-(1->3)]-beta-D-GlcNAc derivative + GDP + H(+) [RHEA:56076]
  a beta-D-galactosyl-(1->4)-N-acetyl-beta-D-glucosaminyl derivative + GDP-beta-L-fucose = a beta-D-galactosyl-(1->4)-[alpha-L-fucosyl-(1->3)]-N-acetyl-beta-D-glucosaminyl derivative + GDP + H(+) [RHEA:14257]
  an alpha-Neu5Ac-(2->3)-beta-D-Gal-(1->4)-beta-D-GlcNAc-(1->3)-beta-D-Gal-(1->4)-beta-D-GlcNAc derivative + GDP-beta-L-fucose = an alpha-Neu5Ac-(2->3)-beta-D-Gal-(1->4)-beta-D-GlcNAc-(1->3)-beta-D-Gal-(1->4)-[alpha-L-Fuc-(1->3)]-beta-D-GlcNAc derivative + GDP + H(+) [RHEA:68044]
  an alpha-Neu5Ac-(2->3)-beta-D-Gal-(1->4)-beta-D-GlcNAc6S derivative + GDP-beta-L-fucose = an alpha-Neu5Ac-(2->3)-beta-D-Gal-(1->4)-[alpha-L-Fuc-(1->3)]-beta-D-GlcNAc6S derivative + GDP + H(+) [RHEA:62004]
Member: EGF-domain serine xylosyltransferase (EC 2.4.2.63); EGF-domain serine glucosyltransferase (EC 2.4.1.376). Genes: POGLUT2 (A0A452RVP1)
  L-seryl-[EGF-like domain protein] + UDP-alpha-D-xylose = 3-O-(beta-D-xylosyl)-L-seryl-[EGF-like domain protein] + UDP + H(+) [RHEA:62016]
  L-seryl-[EGF-like domain protein] + UDP-alpha-D-glucose = 3-O-(beta-D-glucosyl)-L-seryl-[EGF-like domain protein] + UDP + H(+) [RHEA:58116]
Member: peptide-O-fucosyltransferase (EC 2.4.1.221). Genes: POFUT1 (A0A452SDH2)
  L-seryl-[protein] + GDP-beta-L-fucose = 3-O-(alpha-L-fucosyl)-L-seryl-[protein] + GDP + H(+) [RHEA:63644]
  L-threonyl-[protein] + GDP-beta-L-fucose = 3-O-(alpha-L-fucosyl)-L-threonyl-[protein] + GDP + H(+) [RHEA:70491]
Member: peptide-O-fucosyltransferase (EC 2.4.1.221). Genes: FUT11 (A0A452RJE7), POFUT1 (A0A452SDK7)
  L-threonyl-[protein] + GDP-beta-L-fucose = 3-O-(alpha-L-fucosyl)-L-threonyl-[protein] + GDP + H(+) [RHEA:70491]
  L-seryl-[protein] + GDP-beta-L-fucose = 3-O-(alpha-L-fucosyl)-L-seryl-[protein] + GDP + H(+) [RHEA:63644]
Member: polyprenal reductase (EC 1.3.1.94); 3-oxo-5alpha-steroid 4-dehydrogenase (NADP(+)) (EC 1.3.1.22). Genes: SRD5A3 (A0A452RUH0)
  a di-trans,poly-cis-dolichal + NADP(+) = a di-trans,poly-cis-polyprenal + NADPH + H(+) [RHEA:80727]
  a 3-oxo-5alpha-steroid + NADP(+) = a 3-oxo-Delta(4)-steroid + NADPH + H(+) [RHEA:54384]
  androst-4-ene-3,17-dione + NADPH + H(+) = 5alpha-androstan-3,17-dione + NADP(+) [RHEA:50816]
  17beta-hydroxy-5alpha-androstan-3-one + NADP(+) = testosterone + NADPH + H(+) [RHEA:50820]
Other members. Genes: RPN1 (A0A452QBA5), B4GALT7 (A0A452QGH3), ENSUAMG00000003765.1 (A0A452QGN9), ENSUAMG00000003933.1 (A0A452QH52), GALNT2 (A0A452QHL6), GALNT5 (A0A452QII3), GALNT12 (A0A452QT42), ALG9 (A0A452QXU7), OSTC (A0A452R5F8), DDOST (A0A452R7I6), POGLUT3 (A0A452RG75), DPM2 (A0A452RNP3), TMTC3 (A0A452RRS3), GALNT13 (A0A452RXH9), TMTC4 (A0A452RYB6), DPM3 (A0A452S435), MAGT1 (A0A452S671), OGT (A0A452SA44), DAD1 (A0A452SAG0), RPN2 (A0A452SCM7), ALG8 (A0A452SE70), POGLUT1 (A0A452SN49), TUSC3 (A0A452SP99)

Pathway: protein glycosylation (protein modification) in Ursus americanus.
